# 676723124 targets

Organism: Sisymbrium irio
Source: PlantRegMap
Method: promoter motif matches that lie in conserved elements or pass the FunTFBS conservation filter

Targets with a functional binding site (FunTFBS) (133):
676727060, 676744682, 676714892, 676735908, 676737434, 676789492, 676727370, 676718162, 676747540, 676739586, 676711648, 676759610, 676763420, 676720468, 676776412, 676764026, 676780928, 676752748, 676717160, 676760694, 676737344, 676752212, 676743078, 676731364, 676782276,
676709992, 676717422, 676727368, 676740036, 676744690, 676717876, 676750340, 676754384, 676731736, 676752780, 676730476, 676754090, 676732820, 676714890, 676731362, 676751810, 676749314, 676739196, 676729072, 676752172, 676742478, 676746528, 676732756, 676739378, 676744602,
676753230, 676721408, 676789794, 676789490, 676759084, 676729464, 676757012, 676756862, 676721280, 676731756, 676718220, 676753638, 676733870, 676725958, 676754666, 676737212, 676711266, 676727334, 676726506, 676758922, 676733666, 676723092, 676792538, 676772208, 676730982,
676744066, 676749902, 676765438, 676723096, 676752312, 676746534, 676741914, 676753528, 676794532, 676714700, 676751644, 676731102, 676727640, 676759754, 676765756, 676732754, 676743084, 676738040, 676787978, 676772274, 676734554, 676763418, 676751642, 676724630, 676794188,
676779344, 676716754, 676752814, 676723194, 676721782, 676790832, 676749354, 676725992, 676721282, 676740072, 676738044, 676713698, 676712602, 676725812, 676721140, 676740074, 676784684, 676756770, 676733734, 676737274, 676771844, 676743834, 676793864, 676747004, 676748094,
676773162, 676762460, 676790694, 676791856, 676791100, 676777254, 676792098, 676782292

Targets with a motif in a conserved element (425):
676708094, 676708170, 676708340, 676708472, 676708700, 676708858, 676709008, 676709252, 676709380, 676709528, 676709818, 676709864, 676710054, 676710082, 676713318, 676713540, 676713542, 676714166, 676714226, 676714706, 676714818, 676714868, 676715240, 676716016, 676716080,
676716288, 676716628, 676716674, 676717492, 676717696, 676717756, 676717852, 676717968, 676718048, 676718152, 676718176, 676718238, 676718262, 676718364, 676718518, 676718790, 676719154, 676719156, 676720280, 676720588, 676720590, 676720638, 676721088, 676721118, 676721154,
676721228, 676721290, 676721566, 676721594, 676721784, 676722088, 676722164, 676722166, 676722694, 676723306, 676723384, 676723456, 676723468, 676723544, 676723626, 676723784, 676723786, 676723924, 676724180, 676724236, 676724440, 676724638, 676724640, 676724758, 676725448,
676725546, 676725570, 676725630, 676725684, 676725944, 676726028, 676726788, 676727250, 676727278, 676727376, 676727522, 676727590, 676727644, 676727830, 676728532, 676728742, 676728748, 676729274, 676729538, 676729630, 676729634, 676729636, 676729840, 676730022, 676730154,
676730174, 676730270, 676730686, 676730706, 676730730, 676731014, 676731104, 676731300, 676731322, 676731342, 676732102, 676732104, 676732460, 676732488, 676732570, 676732970, 676732988, 676733264, 676733556, 676733558, 676733570, 676733828, 676734358, 676734568, 676734616,
676734922, 676734986, 676734988, 676735188, 676735574, 676735648, 676735710, 676735846, 676736104, 676736126, 676736652, 676737058, 676737300, 676737322, 676737374, 676737474, 676737502, 676737658, 676737670, 676737766, 676737806, 676737972, 676737974, 676738010, 676738180,
676738208, 676738754, 676738756, 676738758, 676738760, 676738826, 676739170, 676739172, 676739320, 676739412, 676739418, 676739546, 676739644, 676739646, 676740268, 676741686, 676742220, 676742224, 676742246, 676742250, 676742400, 676742816, 676742946, 676742988, 676743006,
676743256, 676743258, 676743532, 676744006, 676744250, 676744678, 676744706, 676744708, 676744836, 676744866, 676745216, 676745232, 676745716, 676745748, 676745758, 676745760, 676745982, 676746136, 676746568, 676746570, 676746668, 676746674, 676747016, 676747020, 676747060,
676747062, 676747066, 676747166, 676747200, 676747260, 676747286, 676747666, 676748052, 676748136, 676748240, 676748312, 676748314, 676748404, 676748406, 676748564, 676749056, 676749572, 676749644, 676750596, 676750610, 676750622, 676750672, 676750678, 676751064, 676751106,
676751326, 676751592, 676751790, 676751982, 676752064, 676752084, 676752094, 676752232, 676752252, 676752266, 676752318, 676752352, 676752354, 676752446, 676752472, 676752554, 676752556, 676752558, 676752590, 676752680, 676752688, 676752754, 676753242, 676753470, 676753586,
676753630, 676753718, 676753806, 676753916, 676754168, 676754260, 676754472, 676754474, 676754764, 676754820, 676754866, 676754868, 676755242, 676755334, 676755470, 676755506, 676755942, 676755952, 676756392, 676756402, 676757086, 676757364, 676757460, 676757528, 676757954,
676758130, 676758140, 676758146, 676758480, 676759204, 676759438, 676759512, 676759666, 676759860, 676759908, 676760280, 676760616, 676760708, 676761406, 676761502, 676762076, 676762118, 676762196, 676762316, 676762318, 676762810, 676763202, 676763716, 676763898, 676764036,
676764378, 676764884, 676764914, 676764934, 676765102, 676765106, 676765108, 676765220, 676765222, 676765342, 676765426, 676765458, 676765774, 676766336, 676767176, 676767264, 676767418, 676769098, 676770150, 676770586, 676770600, 676771526, 676772184, 676772240, 676772270,
676772960, 676773230, 676773256, 676773258, 676773272, 676773480, 676773506, 676773520, 676773758, 676773860, 676774434, 676774506, 676774534, 676774552, 676774778, 676775160, 676775576, 676775832, 676775958, 676776034, 676776048, 676776050, 676776094, 676776148, 676776242,
676776262, 676776634, 676776642, 676777764, 676778086, 676779082, 676779288, 676779300, 676779326, 676779328, 676779542, 676780032, 676780100, 676780126, 676780690, 676780692, 676780694, 676780866, 676780950, 676780954, 676780956, 676781232, 676781332, 676781350, 676781428,
676781642, 676781712, 676782306, 676782328, 676782414, 676782484, 676782932, 676783160, 676783932, 676784300, 676784472, 676784550, 676784640, 676785580, 676785662, 676785922, 676785924, 676785942, 676785976, 676786070, 676786072, 676786738, 676786740, 676787924, 676788004,
676788168, 676788188, 676788198, 676788854, 676788906, 676789042, 676789076, 676789252, 676789272, 676789326, 676789350, 676789534, 676789544, 676789716, 676789940, 676789978, 676790680, 676790978, 676791000, 676791034, 676791036, 676792930, 676793430, 676794198, 676794778
